Fatty Acid Degradation in Lelliottia amnigena
Subsystem of Lelliottia_amnigena_S34_bc34__testmultiplegenomes_RAST_fbamodel_SEED_model (TheMEMOLab/SalmonMicrobialGenomeAtlas_SMGA), a genome-scale metabolic model of Lelliottia amnigena. It holds 9 reactions and 13 genes.
The model file names no subsystems; reactions are grouped by the subsystem or pathway that their identifiers have in BiGG, VMH, KEGG or MetaCyc, so a group may be only a fragment of its pathway.

- 2 Acetyl-CoA → CoA + Acetoacetyl-CoA in the cytosol_0. Acetyl-CoA:acetyl-CoA C-acetyltransferase (EC 2.3.1.9), encoded by (Lelliottia_amnigena_S34_bc34__testmultiplegenomes.RAST.CDS.3676 or Lelliottia_amnigena_S34_bc34__testmultiplegenomes.RAST.CDS.3675) or (Lelliottia_amnigena_S34_bc34__testmultiplegenomes.RAST.CDS.4555 or Lelliottia_amnigena_S34_bc34__testmultiplegenomes.RAST.CDS.4556 or Lelliottia_amnigena_S34_bc34__testmultiplegenomes.RAST.CDS.3052).
- NAD + (S)-3-Hydroxybutyryl-CoA ⇌ NADH + H+ + Acetoacetyl-CoA in the cytosol_0. (S)-3-Hydroxybutanoyl-CoA:NAD+ oxidoreductase (EC 1.1.1.211, 1.1.1.35), encoded by (Lelliottia_amnigena_S34_bc34__testmultiplegenomes.RAST.CDS.3051 or Lelliottia_amnigena_S34_bc34__testmultiplegenomes.RAST.CDS.4553 or Lelliottia_amnigena_S34_bc34__testmultiplegenomes.RAST.CDS.4554 or Lelliottia_amnigena_S34_bc34__testmultiplegenomes.RAST.CDS.3049 or Lelliottia_amnigena_S34_bc34__testmultiplegenomes.RAST.CDS.4552 or Lelliottia_amnigena_S34_bc34__testmultiplegenomes.RAST.CDS.3050) or (Lelliottia_amnigena_S34_bc34__testmultiplegenomes.RAST.CDS.4554 or Lelliottia_amnigena_S34_bc34__testmultiplegenomes.RAST.CDS.4553 or Lelliottia_amnigena_S34_bc34__testmultiplegenomes.RAST.CDS.3051 or Lelliottia_amnigena_S34_bc34__testmultiplegenomes.RAST.CDS.3050 or Lelliottia_amnigena_S34_bc34__testmultiplegenomes.RAST.CDS.4552 or Lelliottia_amnigena_S34_bc34__testmultiplegenomes.RAST.CDS.3049).
- (S)-3-Hydroxybutyryl-CoA → H2O + Crotonyl-CoA in the cytosol_0. (S)-3-Hydroxybutanoyl-CoA hydro-lyase (EC 4.2.1.-, 4.2.1.17, 4.2.1.55), encoded by Lelliottia_amnigena_S34_bc34__testmultiplegenomes.RAST.CDS.4554 or Lelliottia_amnigena_S34_bc34__testmultiplegenomes.RAST.CDS.4553 or Lelliottia_amnigena_S34_bc34__testmultiplegenomes.RAST.CDS.3051 or Lelliottia_amnigena_S34_bc34__testmultiplegenomes.RAST.CDS.3050 or Lelliottia_amnigena_S34_bc34__testmultiplegenomes.RAST.CDS.4552 or Lelliottia_amnigena_S34_bc34__testmultiplegenomes.RAST.CDS.3049.
- FAD + H+ + Octanoyl-CoA ⇌ FADH2 + (2E)-Octenoyl-CoA in the cytosol_0. Octanoyl-CoA:oxygen 2-oxidoreductase (EC 1.3.3.6, 1.3.99.-, 1.3.99.13), encoded by Lelliottia_amnigena_S34_bc34__testmultiplegenomes.RAST.CDS.5813 or Lelliottia_amnigena_S34_bc34__testmultiplegenomes.RAST.CDS.5814.
- FAD + H+ + Decanoyl-CoA ⇌ FADH2 + (2E)-Decenoyl-CoA in the cytosol_0. Decanoyl-CoA:(acceptor) 2,3-oxidoreductase (EC 1.3.3.6, 1.3.99.-, 1.3.99.13), encoded by Lelliottia_amnigena_S34_bc34__testmultiplegenomes.RAST.CDS.5814 or Lelliottia_amnigena_S34_bc34__testmultiplegenomes.RAST.CDS.5813.
- FAD + H+ + Myristoyl-CoA ⇌ FADH2 + (2E)-Tetradecenoyl-CoA in the cytosol_0. Tetradecanoyl-CoA:(acceptor) 2,3-oxidoreductase (EC 1.3.3.6, 1.3.99.-, 1.3.99.13), encoded by Lelliottia_amnigena_S34_bc34__testmultiplegenomes.RAST.CDS.5814 or Lelliottia_amnigena_S34_bc34__testmultiplegenomes.RAST.CDS.5813.
- (S)-3-Hydroxybutyryl-CoA ⇌ (R)-3-Hydroxybutanoyl-CoA in the cytosol_0. (S)-3-Hydroxybutanoyl-CoA 3-epimerase (EC 5.1.2.3), encoded by Lelliottia_amnigena_S34_bc34__testmultiplegenomes.RAST.CDS.3051 or Lelliottia_amnigena_S34_bc34__testmultiplegenomes.RAST.CDS.4553 or Lelliottia_amnigena_S34_bc34__testmultiplegenomes.RAST.CDS.4554 or Lelliottia_amnigena_S34_bc34__testmultiplegenomes.RAST.CDS.4552 or Lelliottia_amnigena_S34_bc34__testmultiplegenomes.RAST.CDS.3049 or Lelliottia_amnigena_S34_bc34__testmultiplegenomes.RAST.CDS.3050.
- FAD + H+ + Palmitoyl-CoA ⇌ FADH2 + (2E)-Hexadecenoyl-CoA in the cytosol_0. Palmitoyl-CoA:oxygen 2-oxidoreductase (EC 1.3.3.6, 1.3.8.9, 1.3.99.-), encoded by Lelliottia_amnigena_S34_bc34__testmultiplegenomes.RAST.CDS.5813 or Lelliottia_amnigena_S34_bc34__testmultiplegenomes.RAST.CDS.5814.
- FAD + H+ + Hexanoyl-CoA ⇌ FADH2 + (2E)-Hexenoyl-CoA in the cytosol_0. Hexanoyl-CoA:(acceptor) 2,3-oxidoreductase (EC 1.3.3.6, 1.3.8.1, 1.3.99.-), encoded by Lelliottia_amnigena_S34_bc34__testmultiplegenomes.RAST.CDS.5813 or Lelliottia_amnigena_S34_bc34__testmultiplegenomes.RAST.CDS.5814.

Genes: Lelliottia_amnigena_S34_bc34__testmultiplegenomes.RAST.CDS.3676, Lelliottia_amnigena_S34_bc34__testmultiplegenomes.RAST.CDS.3675, Lelliottia_amnigena_S34_bc34__testmultiplegenomes.RAST.CDS.4555, Lelliottia_amnigena_S34_bc34__testmultiplegenomes.RAST.CDS.4556, Lelliottia_amnigena_S34_bc34__testmultiplegenomes.RAST.CDS.3052, Lelliottia_amnigena_S34_bc34__testmultiplegenomes.RAST.CDS.4554, Lelliottia_amnigena_S34_bc34__testmultiplegenomes.RAST.CDS.4553, Lelliottia_amnigena_S34_bc34__testmultiplegenomes.RAST.CDS.3051, Lelliottia_amnigena_S34_bc34__testmultiplegenomes.RAST.CDS.3050, Lelliottia_amnigena_S34_bc34__testmultiplegenomes.RAST.CDS.4552, Lelliottia_amnigena_S34_bc34__testmultiplegenomes.RAST.CDS.3049, Lelliottia_amnigena_S34_bc34__testmultiplegenomes.RAST.CDS.5813, Lelliottia_amnigena_S34_bc34__testmultiplegenomes.RAST.CDS.5814